EMBL GEMs Paracoccus homiensis DSM 17862: Arginine and proline metabolism
Organism: Paracoccus homiensis DSM 17862
31 reactions and 33 genes.
The model file names no subsystems; reactions are grouped by the subsystem or pathway that their identifiers have in BiGG, VMH, KEGG or MetaCyc, so a group may be only a fragment of its pathway.

1. Acetylornithine deacetylase, EC 3.5.1.16
   N2-Acetyl-L-ornithine + H2O -> Acetate + Ornithine  (cytosol)
   Genes: WP_090738020.1

2. Ornithine carbamoyltransferase, EC 2.1.3.3
   Carbamoyl phosphate + Ornithine <-> L-Citrulline + H+ + Phosphate  (cytosol)
   Genes: WP_090737176.1

3. Argininosuccinate synthase, EC 6.3.4.5
   L-Aspartate + ATP + L-Citrulline -> AMP + N(omega)-(L-Arginino)succinate + H+ + Diphosphate  (cytosol)
   Genes: WP_090734333.1

4. Argininosuccinate lyase, EC 4.3.2.1
   N(omega)-(L-Arginino)succinate <-> L-Arginine + Fumarate  (cytosol)
   Genes: WP_090734255.1

5. L Arginine pyruvate transaminase, EC 2.6.1.84
   L-Arginine + Pyruvate <-> L-Alanine + 2-Oxoarginine  (cytosol)
   Genes: WP_090737971.1

6. Oxoarginine decarboxylase, EC 4.1.1.75
   H+ + 2-Oxoarginine -> CO2 + 4-Guanidinobutanal  (cytosol)
   Genes: WP_090737969.1

7. 4 Guanidinobutanoate, EC 1.2.1.54
   H2O + NAD+ + 4-Guanidinobutanal -> 2 H+ + NADH + 4 Guanidinobutanoate  (cytosol)
   Genes: WP_090737380.1

8. 4-Guanidinobutanoate amidinohydrolase, EC 3.5.3.7
   H2O + 4 Guanidinobutanoate -> 4-Aminobutanoate + Urea  (cytosol)

9. 4-aminobutyrate transaminase, EC 2.6.1.19
   4-Aminobutanoate + 2-Oxoglutarate -> L-Glutamate + Succinic semialdehyde  (cytosol)
   Genes: WP_090737292.1

10. N-acetylglutamate synthase, EC 2.3.1.1
   Acetyl-CoA + L-Glutamate -> N-Acetyl-L-glutamate + CoA + H+  (cytosol)
   Genes: WP_090734230.1

11. Acetylglutamate kinase, EC 2.7.2.8
   N-Acetyl-L-glutamate + ATP -> N-Acetyl-L-glutamyl 5-phosphate + ADP  (cytosol)
   Genes: WP_090731512.1

12. N-acetyl-g-glutamyl-phosphate reductase, EC 1.2.1.38
   N-Acetyl-L-glutamate 5-semialdehyde + NADP+ + Phosphate <-> N-Acetyl-L-glutamyl 5-phosphate + H+ + NADPH  (cytosol)
   Genes: WP_090732604.1

13. Acetylornithine transaminase, EC 2.6.1.11
   N2-Acetyl-L-ornithine + 2-Oxoglutarate <-> N-Acetyl-L-glutamate 5-semialdehyde + L-Glutamate  (cytosol)
   Genes: WP_090737292.1

14. N-acetylornithine deacetylase
   N-Acetyl-L-glutamate 5-semialdehyde + H2O -> Acetate + L-Glutamate 5-semialdehyde  (cytosol)
   Genes: WP_090738020.1

15. L-glutamate 5-semialdehyde dehydratase (spontaneous)
   L-Glutamate 5-semialdehyde -> 1-Pyrroline-5-carboxylate + H+ + H2O  (cytosol)
   Genes: none (spontaneous)

16. 1-pyrroline-5-carboxylate dehydrogenase, EC 1.5.1.12
   1-Pyrroline-5-carboxylate + 2 H2O + NAD+ -> L-Glutamate + H+ + NADH  (cytosol)
   Genes: WP_090733935.1

17. Glutamate 5-kinase, EC 2.7.2.11
   ATP + L-Glutamate -> ADP + L-Glutamate 5-phosphate  (cytosol)
   Genes: WP_090735635.1

18. Glutamate-5-semialdehyde dehydrogenase, EC 1.2.1.41
   L-Glutamate 5-phosphate + H+ + NADPH -> L-Glutamate 5-semialdehyde + NADP+ + Phosphate  (cytosol)
   Genes: WP_090738163.1

19. Pyrroline-5-carboxylate reductase, EC 1.5.1.2
   1-Pyrroline-5-carboxylate + 2 H+ + NADPH -> NADP+ + L-Proline  (cytosol)
   Genes: WP_090735152.1

20. Proline dehydrogenase, EC 1.5.99.8
   FAD + L-Proline -> 1-Pyrroline-5-carboxylate + FADH2 + H+  (cytosol)
   Genes: WP_090733935.1

21. Pyrroline-5-carboxylate reductase(nadh), EC 1.5.99.8
   1-Pyrroline-5-carboxylate + 2 H+ + NADH -> NAD+ + L-Proline  (cytosol)
   Genes: WP_090735152.1

22. Succinate-semialdehyde dehydrogenase (NAD), EC 1.2.1.24
   H2O + NAD+ + Succinic semialdehyde -> 2 H+ + NADH + Succinate  (cytosol)
   Genes: WP_090732743.1 or WP_090732877.1 or WP_090735869.1 or WP_090737429.1 or WP_090737983.1

23. Succinate-semialdehyde dehydrogenase (NADP), EC 1.2.1.79
   H2O + NADP+ + Succinic semialdehyde -> 2 H+ + NADPH + Succinate  (cytosol)
   Genes: WP_090732743.1 or WP_090732877.1 or WP_090735869.1 or WP_090737790.1 or WP_090737886.1 or WP_090737983.1

24. Ornithine cyclodeaminase, EC 4.3.1.12
   Ornithine -> Ammonium + L-Proline  (cytosol)
   Genes: WP_090733581.1 or WP_090734180.1 or WP_090736749.1

25. Ornithine Decarboxylase, EC 4.1.1.17
   H+ + Ornithine -> CO2 + Putrescine  (cytosol)
   Genes: WP_090732395.1

26. Putrescine Transaminase, EC 2.6.1.82
   2-Oxoglutarate + Putrescine -> 4-Aminobutanal + L-Glutamate  (cytosol)

27. Aminobutyraldehyde dehydrogenase, EC 1.2.1.3
   4-Aminobutanal + H2O + NAD+ -> 4-Aminobutanoate + 2 H+ + NADH  (cytosol)
   Genes: WP_090737431.1

28. Ornithine transaminase, EC 2.6.1.13
   2-Oxoglutarate + Ornithine -> L-Glutamate + L-Glutamate 5-semialdehyde  (cytosol)
   Genes: WP_090737292.1

29. Agmatinase, EC 3.5.3.11
   Agmatine + H2O -> Putrescine + Urea  (cytosol)
   Genes: WP_090732850.1

30. Aminopeptidase (pro-gly)
   H2O + L-Prolinylglycine -> Glycine + L-Proline  (cytosol)
   Genes: WP_090732150.1 or WP_090732339.1 or WP_090735629.1

31. Carbamoyl-phosphate synthase (glutamine-hydrolysing), EC 6.3.5.5
   2 ATP + L-Glutamine + H2O + Bicarbonate -> 2 ADP + Carbamoyl phosphate + L-Glutamate + 2 H+ + Phosphate  (cytosol)
   Genes: WP_090732054.1 or WP_090735239.1 or (WP_090732054.1 and WP_090735239.1)